Organism: Toxostoma redivivum. Proteins placed by automatic annotation (unreviewed entries).

Sub-pathway: S-adenosyl-L-methionine from L-methionine
Step 1 of 1: methionine adenosyltransferase (EC 2.5.1.6). Genes: Mat1a (TOXRED_R14730, A0A7K5ICY6), Mat2a (TOXRED_R07919, A0A7K5JD58)
  L-methionine + ATP + H2O = S-adenosyl-L-methionine + phosphate + diphosphate [RHEA:21080]

Not placed at a step:
Other members. Genes: Mat2b (TOXRED_R11742, A0A7K5ISI3)

Pathway: S-adenosyl-L-methionine biosynthesis (amino-acid biosynthesis) in Toxostoma redivivum.
